Hyaluronan biosynthesis in Brachypteracias leptosomus

Class: Glycan biosynthesis. Proteins placed by automatic annotation (unreviewed entries).

Member: hyaluronan synthase (EC 2.4.1.212). Genes: Has2 (BRALEP_R10825, A0A7L2VVP0)
  [hyaluronan](n) + UDP-N-acetyl-alpha-D-glucosamine = N-acetyl-beta-D-glucosaminyl-(1->4)-[hyaluronan](n) + UDP + H(+) [RHEA:20465]
  N-acetyl-beta-D-glucosaminyl-(1->4)-[hyaluronan](n) + UDP-alpha-D-glucuronate = [hyaluronan](n+1) + UDP + H(+) [RHEA:12528]
